UDP-alpha-D-glucuronate biosynthesis in Vibrio nigripulchritudo

Class: Nucleotide-sugar biosynthesis. Proteins placed by automatic annotation (unreviewed entries).

Sub-pathway: UDP-alpha-D-glucuronate from UDP-alpha-D-glucose
Step 1 of 1: UDP-glucose 6-dehydrogenase (EC 1.1.1.22). Genes: ugd (VIBNI_A3633, U4KA37), ugd (VIBNI_A3652, U4KA51)
  UDP-alpha-D-glucose + 2 NAD(+) + H2O = UDP-alpha-D-glucuronate + 2 NADH + 3 H(+) [RHEA:23596]
